L-serine biosynthesis in Marispirochaeta aestuarii

Class: Amino-acid biosynthesis. Proteins placed by automatic annotation (unreviewed entries).

Sub-pathway: L-serine from 3-phospho-D-glycerate
Step 1 of 3: phosphoglycerate dehydrogenase (EC 1.1.1.95); 2-oxoglutarate reductase (EC 1.1.1.399). Genes: B4O97_04660 (A0A1Y1S1W2)
  (2R)-3-phosphoglycerate + NAD(+) = 3-phosphooxypyruvate + NADH + H(+) [RHEA:12641]
  (R)-2-hydroxyglutarate + NAD(+) = 2-oxoglutarate + NADH + H(+) [RHEA:49612]
Step 2 of 3: phosphoserine transaminase (EC 2.6.1.52). Genes: serC (B4O97_06850, A0A1Y1RZT4)
  O-phospho-L-serine + 2-oxoglutarate = 3-phosphooxypyruvate + L-glutamate [RHEA:14329]
  4-(phosphooxy)-L-threonine + 2-oxoglutarate = (R)-3-hydroxy-2-oxo-4-phosphooxybutanoate + L-glutamate [RHEA:16573]
